Pathway: Parkinson disease - Pan paniscus (bonobo)
KEGG pathway pps05012
Organism: Pan paniscus (bonobo) (Eukaryotes > Animals > Mammals > Primates)
Genes are placed on KEGG's reference pathway by orthology. The organism may not use every step.
Class: Human Diseases > Neurodegenerative disease

Parkinson disease (PD) is a progressive neurodegenerative movement disorder that results primarily from the death of dopaminergic (DA) neurons in the substantia nigra pars compacta (SNc). Both environmental factors and mutations in familial PD-linked genes such as SNCA, Parkin, DJ-1, PINK1 and LRRK2 are associated with PD pathogenesis. These pathogenic mutations and environmental factors are known to cause disease due to oxidative stress, intracellular Ca2+ homeostasis impairment, mitochondrial dysfunctions and altered protein handling compromising key roles of DA neuronal function and survival. The demise of DA neurons located in the SNc leads to a drop in the dopaminergic input to the striatum, which is hypothesized to impede movement by inducing hypo and hyper activity in striatal spiny projection neurons (SPNs) of the direct (dSPNs) and indirect (iSPNs) pathways in the basal ganglia, respectively.

[Interactions and regulation (reference wiring, genes placed by orthology)]
- UBA1/UBA7 binds UBA52 group (UBA52, RPS27A, UBB, UBC, 103783677 [RP-L40e], 117979283 [RP-L40e], 129392963 [RP-L40e], 100990877 [RP-S27Ae], 100994837 [RP-S27Ae], 106634171 [RP-S27Ae]).
- PRKN has lost its interaction with UBE2L3/UBE2L6/100987891 [UBE2L3], the complex of PSMA6 group (PSMA6, PSMA2, PSMA4, PSMA7, PSMA8, PSMA5, PSMA1, PSMA3, PSMB6, PSMB7, PSMB3, PSMB2, PSMB5, PSMB1, PSMB4, 100972189 [PSMA6], 129394605 [PSMA5], 129398193 [PSMA5], 100972843 [PSMB3]) + PSMC2 group (PSMC2, PSMC1, PSMC4, PSMC6, PSMC3, PSMC5, PSMD2, PSMD1, PSMD3, PSMD9, PSMD12, PSMD11, PSMD6, PSMD7, PSMD13, PSMD4, PSMD14, PSMD8, ADRM1, SEM1, 100970738 [PSMC1], 100995677 [PSMC6], 117981154 [PSMD4], 129397875 [SHFM1]), SNCA, GPR37, SEPTIN5 and SNCAIP.
- UBE2L3/UBE2L6/100987891 [UBE2L3] binds UBA52 group.
- UBA52 group binds UBA52 group.
- SNCA inhibits the complex of PSMA6 group + PSMC2 group.
- SNCA inhibits HSPA5.
- HSPA5 inhibits ATF6, ERN1 and EIF2AK3.
- ATF6 induces expression of DDIT3.
- EIF2AK3 activates EIF2S1.
- EIF2S1 activates ATF4/100980724 [ATF4].
- ATF4/100980724 [ATF4] induces expression of DDIT3.
- ERN1 activates XBP1.
- Adenosine activates ADORA2A.
- ADORA2A activates GNAL/GNAS/117974231 [GNAS].
- GNAL/GNAS/117974231 [GNAS] activates ADCY5.
- ADCY5 activates 3',5'-Cyclic AMP.
- 3',5'-Cyclic AMP activates PRKACA/PRKACB/PRKACG.
- Calcium cation activates CALM1 group (CALM1, CALM3, CALML6, CALM2, CALML5, CALML3, CALML4, 100976055 [CALM]).
- CALM1 group activates CAMK2A group (CAMK2A, CAMK2G, CAMK2D, CAMK2B).
- CAMK2A group activates MAPT by phosphorylation.
- PRKN activates PLCG1.
- PLCG1 activates D-myo-Inositol 1,4,5-trisphosphate and Diacylglycerol.
- D-myo-Inositol 1,4,5-trisphosphate activates ITPR1/ITPR2/ITPR3.
- ITPR1/ITPR2/ITPR3 activates Calcium cation.
- PRKN has lost its interaction with MAOB/MAOA.
- SNCA has lost its interaction with TH.
- Dopamine has lost its interaction with DRD2 and DRD1.
- DRD2 has lost its interaction with GNAI3/GNAI2/GNAI1.
- GNAI3/GNAI2/GNAI1 has lost its interaction with ADCY5.
- DRD1 has lost its interaction with GNAL/GNAS/117974231 [GNAS].
- GNAL/GNAS/117974231 [GNAS] has lost its interaction with ADCY5.
- ADCY5 has lost its interaction with 3',5'-Cyclic AMP.
- 3',5'-Cyclic AMP has lost its interaction with PRKACA/PRKACB/PRKACG.
- SNCA inhibits SLC18A2/SLC18A1.
- Rotenone inhibits ND1 group (ND1, ND2, ND3, ND4, ND4L, ND5, ND6, NDUFV1, NDUFV2, NDUFV3, NDUFA1, NDUFA2, NDUFA3, COXFA4, COXFA4L2, NDUFA5, NDUFA6, NDUFA7, NDUFA8, NDUFA9, NDUFA10, NDUFAB1, NDUFA11, NDUFA12, NDUFA13, NDUFB1, NDUFB2, NDUFB3, NDUFB4, NDUFB5, NDUFB6, NDUFB7, NDUFB8, NDUFB9, NDUFB10, NDUFB11, NDUFS1, NDUFS2, NDUFS3, NDUFS4, NDUFS5, NDUFS6, NDUFS7, NDUFS8, NDUFC1, NDUFC2, 100967281 [NDUFA3], 117975638 [NDUFA3], 117976149 [NDUFA3], 100989383 [NDUFA4], 112437441 [NDUFA4], 112439274 [NDUFA4], 112441207 [NDUFA4], 117977686 [NDUFA4], 117977738 [NDUFA4], 117977739 [NDUFA4], 100989931 [NDUFAB1], 134730600 [NDUFAB1], 117979653 [NDUFB1], 134729960 [NDUFB1], 100995161 [NDUFB3], 100991048 [NDUFB4], 100976767 [NDUFB9], 106633976 [NDUFS5]).
- Manganese inhibits SDHA group (SDHA, SDHB, SDHC, SDHD, 100979967 [SDHA], 100992849 [SDHD], 117979961 [SDHD], 117979963 [SDHD], 134728361 [SDHD]).
- 1-Methyl-4-phenylpyridinium inhibits ND1 group.
- PINK1 inhibits ND1 group.
- SNCA inhibits ND1 group.
- Calcium cation activates VDAC1 group (VDAC1, SLC25A4, SLC25A31, SLC25A5, PPIF, VDAC2, VDAC3, 100982601 [VDAC1], 100981051 [SLC25A4S], 129395394 [SLC25A4S]).
- VDAC1 group activates CYCS group (CYCS, 100969626 [CYC], 103785895 [CYC], 106634335 [CYC], 106634558 [CYC], 106635123 [CYC], 106635415 [CYC], 117975808 [CYC], 117976221 [CYC], 117981750 [CYC], 129397948 [CYC]).
- CYCS group activates CASP9.
- CASP9 activates CASP3.
- TRAP1 inhibits CYCS group.
- PINK1 has lost its interaction with HTRA2.
- HTRA2 inhibits CYCS group.
- APAF1 activates CASP9.
- Maneb inhibits UQCRFS1 group (UQCRFS1, CYTB, CYC1, UQCRC1, UQCRC2, UQCRH, UQCRHL, UQCRB, UQCRQ, UQCR10, UQCR11, 100982513 [UQCRFS1], 117977402 [UQCRFS1], 100973130 [QCR6], 100992200 [QCR7], 100991862 [QCR9]).
- PINK1 has lost its interaction with PRKN.
- PRKN has lost its interaction with MFN1/MFN2.
- PARK7 has lost its interaction with BCL2L1.
- BCL2L1 has lost its interaction with BAX.
- BAX activates CYCS group.
- PRKN has lost its interaction with BAX.
- SNCA inhibits KIF5C group (KIF5C, KIF5A, KIF5B, KLC1, KLC4, KLC3, 100990116 [KLC]).
- TUBA1C group (TUBA1C, TUBA8, TUBAL3, TUBA4A, 100973193 [TUBA], 100975223 [TUBA], 100993058 [TUBA], 100993591 [TUBA], 103782837 [TUBA], 129397330 [TUBA]) binds TUBB8 group (TUBB8, TUBB2A, TUBB1, MC1R, TUBB, TUBB4A, TUBB6, TUBB4B, 100970807 [TUBB], 100971602 [TUBB], 100975928 [TUBB], 100984358 [TUBB], 100995450 [TUBB], 106634364 [TUBB], 117974278 [TUBB], 117976737 [TUBB], 117977588 [TUBB], 117978453 [TUBB], 117978671 [TUBB], 129393007 [TUBB], 129393119 [TUBB], 129393262 [TUBB], 129393564 [TUBB], 129393698 [TUBB], 129393701 [TUBB], 129393898 [TUBB], 129394588 [TUBB], 129397244 [TUBB], 129397322 [TUBB], 129397506 [TUBB], 129397839 [TUBB], 129398234 [TUBB], 129398493 [TUBB], 129398710 [TUBB], 134729345 [TUBB], 134730644 [TUBB]).
- Reactive oxygen species inhibits KEAP1 and TXN group (TXN, TXN2, 100983479 [TXN], 103784010 [TXN]).
- TXN group inhibits the complex of DAXX + MAP3K5.
- The complex of DAXX + MAP3K5 activates MAPK8/MAPK10/MAPK9.
- KEAP1 inhibits NFE2L2.
- NFE2L2 induces expression of TXN group.
- DAXX has lost its interaction with PARK7 and TP53.
- PARK7 has lost its interaction with the complex of DAXX + MAP3K5, NFE2L2 and TP53.
- TP53 induces expression of DUSP1.

[Genes]
- 100979967: succinate dehydrogenase (ubiquinone) flavoprotein subunit [K00234; EC 1.3.5.1]
- SDHA (100987473): succinate dehydrogenase [ubiquinone] flavoprotein subunit, mitochondrial isoform X1 [K00234; EC 1.3.5.1]
- SDHA (134730342): succinate dehydrogenase [ubiquinone] flavoprotein subunit, mitochondrial isoform X1 [K00234; EC 1.3.5.1]
- SDHB (100989574): succinate dehydrogenase [ubiquinone] iron-sulfur subunit, mitochondrial isoform X2 [K00235; EC 1.3.5.1]
- SDHC (100974183): succinate dehydrogenase cytochrome b560 subunit, mitochondrial isoform X1 [K00236]
- SDHD (100975025): succinate dehydrogenase [ubiquinone] cytochrome b small subunit, mitochondrial isoform X1 [K00237]
- 100992849: succinate dehydrogenase (ubiquinone) membrane anchor subunit [K00237]
- 117979961: succinate dehydrogenase (ubiquinone) membrane anchor subunit [K00237]
- 117979963: succinate dehydrogenase [ubiquinone] cytochrome b small subunit, mitochondrial-like [K00237]
- 134728361: succinate dehydrogenase (ubiquinone) membrane anchor subunit [K00237]
- MAOB (100984839): amine oxidase [flavin-containing] B [K00274; EC 1.4.3.4]
- MAOA (100985360): amine oxidase [flavin-containing] A [K00274; EC 1.4.3.4]
- UQCRFS1 (100974890): cytochrome b-c1 complex subunit Rieske, mitochondrial [K00411; EC 7.1.1.8]
- 100982513: ubiquinol-cytochrome c reductase iron-sulfur subunit [K00411; EC 7.1.1.8]
- 117977402: LOW QUALITY PROTEIN: cytochrome b-c1 complex subunit Rieske, mitochondrial-like [K00411; EC 7.1.1.8]
- CYTB (807882): cytochrome b [K00412]
- CYC1 (100995886): cytochrome c1, heme protein, mitochondrial isoform X1 [K00413]
- UQCRC1 (100977575): cytochrome b-c1 complex subunit 1, mitochondrial [K00414]
- UQCRC2 (100972888): cytochrome b-c1 complex subunit 2, mitochondrial [K00415]
- 100973130: cytochrome b-c1 complex subunit 6, mitochondrial-like [K00416]
- UQCRH (100984974): cytochrome b-c1 complex subunit 6, mitochondrial isoform X1 [K00416]
- UQCRHL (100990186): cytochrome b-c1 complex subunit 6, mitochondrial [K00416]
- UQCRB (100985683): cytochrome b-c1 complex subunit 7 [K00417]
- 100992200: cytochrome b-c1 complex subunit 7-like [K00417]
- UQCRQ (100987427): cytochrome b-c1 complex subunit 8 [K00418]
- UQCR10 (100968432): cytochrome b-c1 complex subunit 9 isoform X1 [K00419]
- 100991862: cytochrome b-c1 complex subunit 9-like [K00419]
- UQCR11 (100970584): cytochrome b-c1 complex subunit 10 [K00420]
- TH (100967895): tyrosine 3-monooxygenase isoform X2 [K00501; EC 1.14.16.2]
- PLCG1 (100995010): 1-phosphatidylinositol 4,5-bisphosphate phosphodiesterase gamma-1 isoform X3 [K01116; EC 3.1.4.11]
- APAF1 (100995524): apoptotic protease-activating factor 1 isoform X1 [K02084]
- ATP8 (807876): ATP synthase F0 subunit 8 [K02125]
- ATP6 (807880): ATP synthase F0 subunit 6 [K02126]
- 100971737: ATP synthase F(0) complex subunit B1, mitochondrial [K02127]
- ATP5PB (100979550): ATP synthase F(0) complex subunit B1, mitochondrial [K02127]
- 100995709: F-type H+-transporting ATPase subunit b [K02127]
- ATP5MC1 (100970382): ATP synthase F(0) complex subunit C1, mitochondrial [K02128]
- ATP5MC2 (100980736): ATP synthase F(0) complex subunit C2, mitochondrial isoform X1 [K02128]
- ATP5MC3 (100984833): ATP synthase F(0) complex subunit C3, mitochondrial [K02128]
- 100993691: ATP synthase F(0) complex subunit C2, mitochondrial-like [K02128]
- 100994408: ATP synthase F(0) complex subunit C1, mitochondrial-like [K02128]
- 117975655: ATP synthase F(0) complex subunit C1, mitochondrial-like [K02128]
- 117979430: ATP synthase F(0) complex subunit C2, mitochondrial-like [K02128]
- ATP5PF (100969302): ATP synthase-coupling factor 6, mitochondrial isoform X1 [K02131]
- ATP5F1A (100968448): ATP synthase subunit alpha, mitochondrial [K02132]
- ATP5F1B (100968407): ATP synthase subunit beta, mitochondrial isoform X1 [K02133; EC 7.1.2.2]
- ATP5F1D (100994478): ATP synthase subunit delta, mitochondrial [K02134]
- ATP5F1E (100979899): ATP synthase subunit epsilon, mitochondrial [K02135]
- 117975522: ATP synthase subunit epsilon-like protein, mitochondrial [K02135]
- 134728860: F-type H+-transporting ATPase subunit epsilon [K02135]
- ATP5F1C (100970277): ATP synthase subunit gamma, mitochondrial isoform X1 [K02136]
- ATP5PO (100993404): ATP synthase subunit O, mitochondrial [K02137]
- ATP5PD (100971313): ATP synthase subunit d, mitochondrial [K02138]
- 100996147: ATP synthase subunit d, mitochondrial-like [K02138]
- BAX (100991820): apoptosis regulator BAX isoform X3 [K02159]
- CALM1 (100968473): calmodulin-1 isoform X2 [K02183]
- 100976055: calmodulin-2-like [K02183]
- CALM3 (100977014): calmodulin-3 [K02183]
- CALML6 (100979074): calmodulin-like protein 6 [K02183]
- CALM2 (100980454): calmodulin-2 isoform X1 [K02183]
- CALML5 (100990459): calmodulin-like protein 5 [K02183]
- CALML3 (100990795): calmodulin-like protein 3 [K02183]
- CALML4 (100996176): calmodulin-like protein 4 isoform X1 [K02183]
- CASP3 (100974934): caspase-3 isoform X1 [K02187; EC 3.4.22.56]
- COX1 (807872): cytochrome c oxidase subunit I [K02256; EC 7.1.1.9]
- COX2 (807874): cytochrome c oxidase subunit II [K02261]
- COX3 (807877): cytochrome c oxidase subunit III [K02262]
- COX4I1 (100969890): cytochrome c oxidase subunit 4 isoform 1, mitochondrial isoform X2 [K02263]
- COX4I2 (100980404): cytochrome c oxidase subunit 4 isoform 2, mitochondrial isoform X1 [K02263]
- 100992865: LOW QUALITY PROTEIN: cytochrome c oxidase subunit 4 isoform 1, mitochondrial-like [K02263]
- COX5A (100988094): cytochrome c oxidase subunit 5A, mitochondrial [K02264]
- COX5B (100972878): cytochrome c oxidase subunit 5B, mitochondrial [K02265]
- COX6A2 (100974033): cytochrome c oxidase subunit 6A2, mitochondrial [K02266]
- 100975216: cytochrome c oxidase subunit 6A1, mitochondrial-like [K02266]
- COX6A1 (103783978): cytochrome c oxidase subunit 6A1, mitochondrial [K02266]
- COX6B1 (100972703): cytochrome c oxidase subunit 6B1 [K02267]
- COX6B2 (100983343): cytochrome c oxidase subunit 6B2 [K02267]
- COX6C (100994763): cytochrome c oxidase subunit 6C [K02268]
- COX7A2L (100968761): cytochrome c oxidase subunit 7A-related protein, mitochondrial [K02270]
- COX7A1 (100973061): cytochrome c oxidase subunit 7A1, mitochondrial [K02270]
- COX7A2 (100981677): cytochrome c oxidase subunit 7A2, mitochondrial [K02270]
- 117979879: putative cytochrome c oxidase subunit 7A3, mitochondrial [K02270]
- COX7B2 (100982199): cytochrome c oxidase subunit 7B2, mitochondrial [K02271]
- COX7B (100986707): cytochrome c oxidase subunit 7B, mitochondrial isoform X2 [K02271]
- 117976096: cytochrome c oxidase subunit 7B, mitochondrial-like [K02271]
- 117977251: cytochrome c oxidase subunit 7B, mitochondrial-like [K02271]
- COX7C (100979972): cytochrome c oxidase subunit 7C, mitochondrial [K02272]
- 112436905: cytochrome c oxidase subunit 7C, mitochondrial-like [K02272]
- 112441004: cytochrome c oxidase subunit 7C, mitochondrial-like [K02272]
- 134731223: cytochrome c oxidase subunit 7c [K02272]
- COX8C (100984553): cytochrome c oxidase subunit 8C, mitochondrial [K02273]
- COX8A (103783322): cytochrome c oxidase subunit 8A, mitochondrial [K02273]
- DAXX (100988849): death-associated protein 6 [K02308]
- PSMA1 (100972266): proteasome subunit alpha type-1 isoform X2 [K02725; EC 3.4.25.1]
- PSMA2 (100981250): proteasome subunit alpha type-2 [K02726; EC 3.4.25.1]
- PSMA3 (100979242): proteasome subunit alpha type-3 [K02727; EC 3.4.25.1]
- PSMA4 (100990602): proteasome subunit alpha type-4 isoform X1 [K02728; EC 3.4.25.1]
- PSMA5 (100972383): proteasome subunit alpha type-5 isoform X1 [K02729; EC 3.4.25.1]
- 129394605: 20S proteasome subunit alpha 5 [K02729; EC 3.4.25.1]
- 129398193: 20S proteasome subunit alpha 5 [K02729; EC 3.4.25.1]
- 100972189: LOW QUALITY PROTEIN: proteasome subunit alpha type-6-like [K02730; EC 3.4.25.1]
- PSMA6 (100988484): proteasome subunit alpha type-6 isoform X1 [K02730; EC 3.4.25.1]
- PSMA7 (100970735): proteasome subunit alpha type-7 [K02731; EC 3.4.25.1]
- PSMA8 (100973045): proteasome subunit alpha-type 8 isoform X2 [K02731; EC 3.4.25.1]
- PSMB1 (100977823): proteasome subunit beta type-1 [K02732; EC 3.4.25.1]
- PSMB2 (100995258): proteasome subunit beta type-2 [K02734; EC 3.4.25.1]
- PSMB3 (100969694): proteasome subunit beta type-3 [K02735; EC 3.4.25.1]
- 100972843: proteasome subunit beta type-3-like [K02735; EC 3.4.25.1]
- PSMB4 (100990503): proteasome subunit beta type-4 [K02736; EC 3.4.25.1]
- PSMB5 (100988289): proteasome subunit beta type-5 isoform X1 [K02737; EC 3.4.25.1]
- PSMB6 (100985958): proteasome subunit beta type-6 isoform X1 [K02738; EC 3.4.25.1]
- PSMB7 (100995451): proteasome subunit beta type-7 [K02739; EC 3.4.25.1]
- UBA52 (100972157): ubiquitin-60S ribosomal protein L40 [K02927]
- 103783677: ubiquitin-like [K02927]
- 117979283: ubiquitin-like [K02927]
- 129392963: LOW QUALITY PROTEIN: ubiquitin-like [K02927]
- RPS27A (100985757): ubiquitin-40S ribosomal protein S27a [K02977]
- 100990877: ubiquitin-40S ribosomal protein S27a-like [K02977]
- 100994837: ubiquitin-40S ribosomal protein S27a-like [K02977]
- 106634171: LOW QUALITY PROTEIN: ubiquitin-40S ribosomal protein S27a-like [K02977]
- PSMD2 (100976711): 26S proteasome non-ATPase regulatory subunit 2 [K03028]
- PSMD4 (100995531): 26S proteasome non-ATPase regulatory subunit 4 isoform X2 [K03029]
- 117981154: 26S proteasome non-ATPase regulatory subunit 4 [K03029]
- PSMD14 (100984914): 26S proteasome non-ATPase regulatory subunit 14 isoform X1 [K03030]
- PSMD8 (100985395): 26S proteasome non-ATPase regulatory subunit 8 [K03031]
- PSMD1 (100985251): 26S proteasome non-ATPase regulatory subunit 1 [K03032]
- PSMD3 (100970661): 26S proteasome non-ATPase regulatory subunit 3 [K03033]
- PSMD12 (100993559): 26S proteasome non-ATPase regulatory subunit 12 [K03035]
- PSMD11 (100984564): 26S proteasome non-ATPase regulatory subunit 11 [K03036]
- PSMD6 (100978445): 26S proteasome non-ATPase regulatory subunit 6 [K03037]
- PSMD7 (100969487): 26S proteasome non-ATPase regulatory subunit 7 [K03038]
- PSMD13 (100972978): 26S proteasome non-ATPase regulatory subunit 13 isoform X2 [K03039]
- PSMC2 (100987282): 26S proteasome regulatory subunit 7 [K03061]
- PSMC1 (100967558): 26S proteasome regulatory subunit 4 isoform X1 [K03062]
- 100970738: LOW QUALITY PROTEIN: 26S proteasome regulatory subunit 4-like [K03062]
- PSMC4 (100993683): 26S proteasome regulatory subunit 6B [K03063]
- PSMC6 (100968111): 26S proteasome regulatory subunit 10B isoform X1 [K03064]
- 100995677: 26S proteasome regulatory subunit 10B-like [K03064]
- PSMC3 (100968688): 26S proteasome regulatory subunit 6A isoform X1 [K03065]
- PSMC5 (100969119): 26S proteasome regulatory subunit 8 isoform X2 [K03066]
- UBA1 (100981812): ubiquitin-like modifier-activating enzyme 1 isoform X3 [K03178; EC 6.2.1.45]
- EIF2S1 (100971732): eukaryotic translation initiation factor 2 subunit 1 [K03237]
- 100983479: thioredoxin-like [K03671]
- TXN (100984512): thioredoxin [K03671]
- TXN2 (100986461): thioredoxin, mitochondrial isoform X1 [K03671]
- 103784010: thioredoxin-like [K03671]
- ND1 (807884): NADH dehydrogenase subunit 1 [K03878; EC 7.1.1.2]
- ND2 (807883): NADH dehydrogenase subunit 2 [K03879; EC 7.1.1.2]
- ND3 (807879): NADH dehydrogenase subunit 3 [K03880; EC 7.1.1.2]
- ND4 (807875): NADH dehydrogenase subunit 4 [K03881; EC 7.1.1.2]
- ND4L (807881): NADH dehydrogenase subunit 4L [K03882; EC 7.1.1.2]
- ND5 (807878): NADH dehydrogenase subunit 5 [K03883; EC 7.1.1.2]
- ND6 (807873): NADH dehydrogenase subunit 6 [K03884; EC 7.1.1.2]
- NDUFS1 (100967685): NADH-ubiquinone oxidoreductase 75 kDa subunit, mitochondrial isoform X1 [K03934; EC 7.1.1.2]
- NDUFS2 (100978992): NADH dehydrogenase [ubiquinone] iron-sulfur protein 2, mitochondrial isoform X1 [K03935; EC 7.1.1.2]
- NDUFS3 (100996082): NADH dehydrogenase [ubiquinone] iron-sulfur protein 3, mitochondrial [K03936; EC 7.1.1.2]
- NDUFS4 (100980708): NADH dehydrogenase [ubiquinone] iron-sulfur protein 4, mitochondrial isoform X1 [K03937]
- NDUFS5 (100990939): NADH dehydrogenase [ubiquinone] iron-sulfur protein 5 [K03938]
- 106633976: NADH dehydrogenase [ubiquinone] iron-sulfur protein 5-like [K03938]
- NDUFS6 (100985357): NADH dehydrogenase [ubiquinone] iron-sulfur protein 6, mitochondrial [K03939]
- NDUFS7 (103785305): NADH dehydrogenase [ubiquinone] iron-sulfur protein 7, mitochondrial [K03940; EC 7.1.1.2]
- NDUFS8 (100994466): NADH dehydrogenase [ubiquinone] iron-sulfur protein 8, mitochondrial [K03941; EC 7.1.1.2]
- NDUFV1 (100990916): NADH dehydrogenase [ubiquinone] flavoprotein 1, mitochondrial [K03942; EC 7.1.1.2]
- NDUFV2 (100985717): NADH dehydrogenase [ubiquinone] flavoprotein 2, mitochondrial isoform X1 [K03943; EC 7.1.1.2]
- NDUFV3 (100976506): NADH dehydrogenase [ubiquinone] flavoprotein 3, mitochondrial isoform X1 [K03944]
- NDUFA1 (100983914): NADH dehydrogenase [ubiquinone] 1 alpha subcomplex subunit 1 [K03945]
- NDUFA2 (100972118): NADH dehydrogenase [ubiquinone] 1 alpha subcomplex subunit 2 isoform X1 [K03946]
- 100967281: NADH dehydrogenase [ubiquinone] 1 alpha subcomplex subunit 3-like [K03947]
- NDUFA3 (100984764): NADH dehydrogenase [ubiquinone] 1 alpha subcomplex subunit 3 isoform X2 [K03947]
- 117975638: NADH dehydrogenase [ubiquinone] 1 alpha subcomplex subunit 3-like [K03947]
- 117976149: NADH dehydrogenase [ubiquinone] 1 alpha subcomplex subunit 3-like [K03947]
- COXFA4 (100981929): cytochrome c oxidase subunit NDUFA4 [K03948]
- COXFA4L2 (100987609): NADH dehydrogenase (ubiquinone) 1 alpha subcomplex subunit 4 [K03948]
- 100989383: cytochrome c oxidase subunit NDUFA4-like [K03948]
- 112437441: cytochrome c oxidase subunit NDUFA4-like [K03948]
- 112439274: cytochrome c oxidase subunit NDUFA4-like [K03948]
- 112441207: cytochrome c oxidase subunit NDUFA4-like [K03948]
- 117977686: cytochrome c oxidase subunit NDUFA4-like [K03948]
- 117977738: NADH dehydrogenase (ubiquinone) 1 alpha subcomplex subunit 4 [K03948]
- 117977739: LOW QUALITY PROTEIN: cytochrome c oxidase subunit NDUFA4-like [K03948]
- NDUFA5 (100978127): NADH dehydrogenase [ubiquinone] 1 alpha subcomplex subunit 5 isoform X2 [K03949]
- NDUFA6 (100993915): NADH dehydrogenase [ubiquinone] 1 alpha subcomplex subunit 6 [K03950]
- NDUFA7 (100972780): NADH dehydrogenase [ubiquinone] 1 alpha subcomplex subunit 7 [K03951]
- NDUFA8 (100991958): NADH dehydrogenase [ubiquinone] 1 alpha subcomplex subunit 8 [K03952]
- NDUFA9 (100985908): NADH dehydrogenase [ubiquinone] 1 alpha subcomplex subunit 9, mitochondrial [K03953]
- NDUFA10 (100968569): NADH dehydrogenase [ubiquinone] 1 alpha subcomplex subunit 10, mitochondrial [K03954]
- 100989931: acyl carrier protein, mitochondrial [K03955]
- NDUFAB1 (100995502): acyl carrier protein, mitochondrial [K03955]
- 134730600: NADH dehydrogenase (ubiquinone) 1 alpha/beta subcomplex 1, acyl-carrier protein [K03955]
- NDUFA11 (100983552): NADH dehydrogenase [ubiquinone] 1 alpha subcomplex subunit 11 isoform X2 [K03956]
- NDUFB1 (100977796): NADH dehydrogenase [ubiquinone] 1 beta subcomplex subunit 1 [K03957]
- 117979653: NADH dehydrogenase [ubiquinone] 1 beta subcomplex subunit 1-like [K03957]
- 134729960: NADH dehydrogenase (ubiquinone) 1 beta subcomplex subunit 1 [K03957]
- NDUFB2 (100972346): NADH dehydrogenase [ubiquinone] 1 beta subcomplex subunit 2, mitochondrial isoform X1 [K03958]
- NDUFB3 (100976133): NADH dehydrogenase [ubiquinone] 1 beta subcomplex subunit 3 [K03959]
- 100995161: NADH dehydrogenase [ubiquinone] 1 beta subcomplex subunit 3 [K03959]
- NDUFB4 (100974158): NADH dehydrogenase [ubiquinone] 1 beta subcomplex subunit 4 [K03960]
- 100991048: NADH dehydrogenase [ubiquinone] 1 beta subcomplex subunit 4-like [K03960]
- NDUFB5 (100969637): NADH dehydrogenase [ubiquinone] 1 beta subcomplex subunit 5, mitochondrial isoform X1 [K03961]
- NDUFB6 (100969143): NADH dehydrogenase [ubiquinone] 1 beta subcomplex subunit 6 isoform X1 [K03962]
- NDUFB7 (100972531): NADH dehydrogenase [ubiquinone] 1 beta subcomplex subunit 7 [K03963]
- NDUFB8 (100970265): NADH dehydrogenase [ubiquinone] 1 beta subcomplex subunit 8, mitochondrial [K03964]
- 100976767: NADH dehydrogenase [ubiquinone] 1 beta subcomplex subunit 9-like [K03965]
- NDUFB9 (100978922): NADH dehydrogenase [ubiquinone] 1 beta subcomplex subunit 9 [K03965]
- NDUFB10 (100968052): NADH dehydrogenase [ubiquinone] 1 beta subcomplex subunit 10 [K03966]
- NDUFC1 (100980986): NADH dehydrogenase [ubiquinone] 1 subunit C1, mitochondrial [K03967]
- NDUFC2 (100975355): NADH dehydrogenase [ubiquinone] 1 subunit C2 [K03968]
- DRD1 (100988335): D(1A) dopamine receptor [K04144]
- DRD2 (100980993): D(2) dopamine receptor isoform X1 [K04145]
- GPR37 (100982080): prosaposin receptor GPR37 [K04243]
- ADORA2A (100970926): adenosine receptor A2a [K04266]
- PRKACA (100968237): cAMP-dependent protein kinase catalytic subunit alpha isoform X1 [K04345; EC 2.7.11.11]
- PRKACB (100970917): cAMP-dependent protein kinase catalytic subunit beta isoform X1 [K04345; EC 2.7.11.11]
- PRKACG (100982589): cAMP-dependent protein kinase catalytic subunit gamma [K04345; EC 2.7.11.11]
- 100980724: cyclic AMP-dependent transcription factor ATF-4-like [K04374]
- ATF4 (100988487): cyclic AMP-dependent transcription factor ATF-4 [K04374]
- MAPT (100987023): microtubule-associated protein tau isoform X2 [K04380]
- CASP9 (100992567): caspase-9 isoform X1 [K04399; EC 3.4.22.62]
- MAP3K5 (100991014): mitogen-activated protein kinase kinase kinase 5 isoform X2 [K04426; EC 2.7.11.25]
- MAPK8 (100982480): mitogen-activated protein kinase 8 isoform X1 [K04440; EC 2.7.11.24]
- MAPK10 (100984173): mitogen-activated protein kinase 10 isoform X5 [K04440; EC 2.7.11.24]
- MAPK9 (100990080): mitogen-activated protein kinase 9 isoform X1 [K04440; EC 2.7.11.24]
- TP53 (100973941): cellular tumor antigen p53 isoform X2 [K04451]
- DDIT3 (100982590): DNA damage-inducible transcript 3 protein [K04452]
- CAMK2A (100973727): calcium/calmodulin-dependent protein kinase type II subunit alpha isoform X3 [K04515; EC 2.7.11.17]
- CAMK2G (100982179): calcium/calmodulin-dependent protein kinase type II subunit gamma isoform X1 [K04515; EC 2.7.11.17]
- CAMK2D (100983859): calcium/calmodulin-dependent protein kinase type II subunit delta isoform X24 [K04515; EC 2.7.11.17]
- CAMK2B (100986246): calcium/calmodulin-dependent protein kinase type II subunit beta isoform X1 [K04515; EC 2.7.11.17]
- SNCA (100984304): alpha-synuclein isoform X1 [K04528]
- 100987891: ubiquitin-conjugating enzyme E2 L3-like [K04552; EC 2.3.2.23]
- UBE2L3 (100990427): ubiquitin-conjugating enzyme E2 L3 isoform X1 [K04552; EC 2.3.2.23]
- UBE2L6 (100967273): ubiquitin\/ISG15-conjugating enzyme E2 L6 isoform X1 [K04553; EC 2.3.2.23]
- UBE2J2 (100993421): ubiquitin-conjugating enzyme E2 J2 isoform X3 [K04554; EC 2.3.2.23]
- UBE2G2 (100986928): ubiquitin-conjugating enzyme E2 G2 isoform X1 [K04555; EC 2.3.2.23]
- PRKN (100978701): E3 ubiquitin-protein ligase parkin isoform X1 [K04556; EC 2.3.2.31]
- SEPTIN5 (100980624): septin-5 isoform X3 [K04557]
- SNCAIP (100976642): synphilin-1 [K04558]
- SOD1 (100970531): superoxide dismutase [Cu-Zn] isoform X1 [K04565; EC 1.15.1.1]
- 100989293: superoxide dismutase, Cu-Zn family [K04565; EC 1.15.1.1]
- BCL2L1 (100979809): bcl-2-like protein 1 isoform X2 [K04570]
- GNAI3 (100968961): guanine nucleotide-binding protein G(i) subunit alpha-3 [K04630]
- GNAI2 (100974334): guanine nucleotide-binding protein G(i) subunit alpha-2 isoform X1 [K04630]
- GNAI1 (100985590): guanine nucleotide-binding protein G(i) subunit alpha-1 isoform X3 [K04630]
- GNAS (100990650): guanine nucleotide-binding protein G(s) subunit alpha isoform X2 [K04632]
- 117974231: neuroendocrine secretory protein 55 [K04632]
- GNAL (100975164): guanine nucleotide-binding protein G(olf) subunit alpha isoform X1 [K04633]
- ITPR1 (100984884): inositol 1,4,5-trisphosphate receptor type 1 [K04958]
- ITPR2 (100980378): inositol 1,4,5-trisphosphate receptor type 2 [K04959]
- ITPR3 (100982024): inositol 1,4,5-trisphosphate receptor type 3 isoform X5 [K04960]
- RYR3 (100969544): ryanodine receptor 3 isoform X1 [K04963]
- SLC6A3 (134730363): sodium-dependent dopamine transporter isoform X1 [K05036]
- UCHL1 (100978798): ubiquitin carboxyl-terminal hydrolase isozyme L1 [K05611; EC 3.4.19.12]
- NFE2L2 (100985885): nuclear factor erythroid 2-related factor 2 isoform X2 [K05638]
- PARK7 (100969783): Parkinson disease protein 7 isoform X1 [K05687; EC 3.5.1.124]
- PINK1 (100991148): serine/threonine-protein kinase PINK1, mitochondrial [K05688; EC 2.7.11.1]
- 100982601: voltage-dependent anion-selective channel protein 1 [K05862]
- VDAC1 (100983168): voltage-dependent anion-selective channel protein 1 isoform X1 [K05862]
- SLC25A4 (100971042): ADP/ATP translocase 1 [K05863]
- 100981051: ADP/ATP translocase 3-like [K05863]
- SLC25A31 (100984012): ADP/ATP translocase 4 isoform X1 [K05863]
- SLC25A5 (100991246): ADP/ATP translocase 2 [K05863]
- 129395394: ADP/ATP translocase 3 [K05863]
- MFN2 (100973903): mitofusin-2 [K06030; EC 3.6.5.-]
- ADRM1 (100987059): proteasomal ubiquitin receptor ADRM1 isoform X1 [K06691]
- PSMD9 (100985092): 26S proteasome non-ATPase regulatory subunit 9 isoform X1 [K06693]
- TUBA1C (100970502): tubulin alpha-1C chain isoform X1 [K07374]
- 100973193: tubulin alpha-3 chain [K07374]
- 100975223: tubulin alpha-3 chain-like [K07374]
- TUBA8 (100986068): tubulin alpha-8 chain isoform X1 [K07374]
- TUBAL3 (100989319): tubulin alpha chain-like 3 isoform X1 [K07374]
- 100993058: tubulin alpha-1A chain isoform X1 [K07374]
- 100993591: tubulin alpha-3 chain [K07374]
- TUBA4A (100995882): tubulin alpha-4A chain isoform X1 [K07374]
- 103782837: tubulin alpha-1B chain [K07374]
- 129397330: tubulin alpha-3 chain-like isoform X1 [K07374]
- 100970807: tubulin beta chain-like [K07375]
- 100971602: tubulin beta-2B chain [K07375]
- TUBB8 (100971878): tubulin beta-8 chain isoform X2 [K07375]
- TUBB2A (100972188): tubulin beta-2A chain [K07375]
- 100975928: LOW QUALITY PROTEIN: tubulin beta-8 chain-like [K07375]
- TUBB1 (100978646): tubulin beta-1 chain [K07375]
- MC1R (100980448): tubulin beta-3 chain isoform X3 [K07375]
- TUBB (100980684): tubulin beta chain [K07375]
- 100984358: tubulin beta-1 chain-like [K07375]
- TUBB4A (100991636): tubulin beta-4A chain [K07375]
- TUBB6 (100992883): tubulin beta-6 chain isoform X1 [K07375]
- 100995450: LOW QUALITY PROTEIN: tubulin beta-8 chain-like [K07375]
- TUBB4B (103785843): tubulin beta-4B chain [K07375]
- 106634364: LOW QUALITY PROTEIN: tubulin beta-8 chain-like [K07375]
- 117974278: LOW QUALITY PROTEIN: tubulin beta-8 chain-like [K07375]
- 117976737: tubulin beta 8B-like isoform X1 [K07375]
- 117977588: LOW QUALITY PROTEIN: tubulin beta-8 chain-like isoform X2 [K07375]
- 117978453: tubulin beta-8 chain-like isoform X1 [K07375]
- 117978671: LOW QUALITY PROTEIN: tubulin beta-8 chain-like [K07375]
- 129393007: LOW QUALITY PROTEIN: tubulin beta-8 chain-like [K07375]
- 129393119: LOW QUALITY PROTEIN: tubulin beta-8 chain-like [K07375]
- 129393262: LOW QUALITY PROTEIN: tubulin beta-8 chain-like [K07375]
- 129393564: LOW QUALITY PROTEIN: tubulin beta-8 chain-like [K07375]
- 129393698: LOW QUALITY PROTEIN: tubulin beta-8 chain-like [K07375]
- 129393701: LOW QUALITY PROTEIN: tubulin beta-8 chain-like [K07375]
- 129393898: LOW QUALITY PROTEIN: tubulin beta-8 chain-like [K07375]
- 129394588: tubulin beta 8B-like [K07375]
- 129397244: LOW QUALITY PROTEIN: tubulin beta-8 chain-like [K07375]
- 129397322: LOW QUALITY PROTEIN: tubulin beta-8 chain-like [K07375]
- 129397506: LOW QUALITY PROTEIN: tubulin beta-8 chain-like [K07375]
- 129397839: LOW QUALITY PROTEIN: tubulin beta-8 chain-like [K07375]
- 129398234: LOW QUALITY PROTEIN: tubulin beta-8 chain-like [K07375]
- 129398493: LOW QUALITY PROTEIN: tubulin beta-8 chain-like [K07375]
- 129398710: LOW QUALITY PROTEIN: tubulin beta-8 chain-like [K07375]
- 134729345: tubulin beta 8B-like isoform X1 [K07375]
- 134730644: LOW QUALITY PROTEIN: tubulin beta-8 chain-like [K07375]
- ADCY5 (100989177): adenylate cyclase type 5 isoform X1 [K08045; EC 4.6.1.1]
- SLC18A2 (100967958): synaptic vesicular amine transporter [K08155]
- SLC18A1 (100986598): chromaffin granule amine transporter isoform X1 [K08155]
- HTRA2 (100985283): serine protease HTRA2, mitochondrial isoform X1 [K08669; EC 3.4.21.108]
- 100969626: cytochrome c [K08738]
- CYCS (100986481): cytochrome c [K08738]
- 103785895: cytochrome c [K08738]
- 106634335: cytochrome c [K08738]
- 106634558: cytochrome c [K08738]
- 106635123: cytochrome c [K08738]
- 106635415: cytochrome c [K08738]
- 117975808: cytochrome c [K08738]
- 117976221: cytochrome c [K08738]
- 117981750: cytochrome c [K08738]
- 129397948: cytochrome c [K08738]
- UBB (100987088): polyubiquitin-B [K08770]
- UBC (103785982): polyubiquitin-C isoform X1 [K08770]
- LRRK2 (100991115): leucine-rich repeat serine\/threonine-protein kinase 2 [K08844; EC 2.7.11.1]
- ERN1 (100975737): serine/threonine-protein kinase/endoribonuclease IRE1 [K08852; EC 2.7.11.1, 3.1.26.-]
- EIF2AK3 (100981333): eukaryotic translation initiation factor 2-alpha kinase 3 [K08860; EC 2.7.11.1]
- XBP1 (100975787): LOW QUALITY PROTEIN: X-box-binding protein 1 [K09027]
- ATF6 (100981924): cyclic AMP-dependent transcription factor ATF-6 alpha isoform X2 [K09054]
- TRAP1 (100985208): heat shock protein 75 kDa, mitochondrial isoform X1 [K09488]
- HSPA5 (100987715): endoplasmic reticulum chaperone BiP [K09490; EC 5.6.1.10]
- PPIF (100970528): peptidyl-prolyl cis-trans isomerase F, mitochondrial [K09565; EC 5.2.1.8]
- KIF5C (100976454): kinesin heavy chain [K10396; EC 5.6.1.3]
- KIF5A (100978963): kinesin heavy chain [K10396; EC 5.6.1.3]
- KIF5B (100995511): kinesin-1 heavy chain [K10396; EC 5.6.1.3]
- KLC1 (100974485): kinesin light chain 1 isoform X23 [K10407]
- 100990116: kinesin light chain 2 isoform X5 [K10407]
- KLC4 (100990383): kinesin light chain 4 [K10407]
- KLC3 (100991175): kinesin light chain 3 [K10407]
- KEAP1 (100978540): kelch-like ECH-associated protein 1 isoform X1 [K10456]
- UBE2G1 (100986622): ubiquitin-conjugating enzyme E2 G1 isoform X1 [K10575; EC 2.3.2.23]
- UBE2J1 (100969440): ubiquitin-conjugating enzyme E2 J1 [K10578; EC 2.3.2.23]
- UBA7 (100984454): ubiquitin-like modifier-activating enzyme 7 isoform X1 [K10698; EC 6.2.1.45]
- SEM1 (100967271): 26S proteasome complex subunit SEM1 [K10881]
- 129397875: 26S proteasome complex subunit SEM1-like [K10881]
- NDUFB11 (100983710): NADH dehydrogenase [ubiquinone] 1 beta subcomplex subunit 11, mitochondrial isoform X2 [K11351]
- NDUFA12 (100991674): NADH dehydrogenase [ubiquinone] 1 alpha subcomplex subunit 12 isoform X1 [K11352]
- NDUFA13 (117976875): NADH dehydrogenase [ubiquinone] 1 alpha subcomplex subunit 13 [K11353]
- SLC39A1 (100976458): zinc transporter ZIP1 isoform X6 [K14709]
- SLC39A3 (100983426): zinc transporter ZIP3 [K14709]
- SLC39A2 (100985679): zinc transporter ZIP2 isoform X1 [K14709]
- SLC39A4 (100990959): zinc transporter ZIP4 isoform X3 [K14710]
- SLC39A5 (100972993): zinc transporter ZIP5 [K14711]
- SLC39A6 (100982955): zinc transporter ZIP6 [K14712]
- SLC39A7 (100993650): zinc transporter SLC39A7 [K14713]
- SLC39A8 (100978566): metal cation symporter ZIP8 isoform X1 [K14714]
- SLC39A9 (100983690): zinc transporter ZIP9 isoform X1 [K14715]
- SLC39A10 (100976299): zinc transporter ZIP10 isoform X4 [K14716]
- SLC39A11 (100990572): zinc transporter ZIP11 isoform X5 [K14717]
- SLC39A12 (100977645): zinc transporter ZIP12 isoform X1 [K14718]
- SLC39A13 (100969032): zinc transporter ZIP13 isoform X1 [K14719]
- SLC39A14 (100977282): metal cation symporter ZIP14 [K14720]
- VDAC2 (100990596): voltage-dependent anion-selective channel protein 2 isoform X1 [K15040]
- VDAC3 (100987711): voltage-dependent anion-selective channel protein 3 isoform X1 [K15041]
- MCU (100990265): calcium uniporter protein, mitochondrial isoform X1 [K20858]
- DUSP1 (100978783): dual specificity protein phosphatase 1 [K21278; EC 3.1.3.16, 3.1.3.48]
- MFN1 (100967429): mitofusin-1 [K21356; EC 3.6.5.-]
- SLC11A2 (100985494): natural resistance-associated macrophage protein 2 isoform X3 [K21398]
